A KEGG organism pathway
Organism: Vulpes lagopus (Arctic fox) (Eukaryotes > Animals > Mammals > Carnivora)
Genes are placed on KEGG's reference pathway by orthology. The organism may not use every step.

## Interactions and regulation (reference wiring, genes placed by orthology)
- Key: -> activation, -| inhibition, => induced expression, =| repressed expression, --- binding, -+- dissociation, ..> indirect effect, -/- lost interaction, ... state change.
- TNF => VCAM1; SELE; ICAM1
- FASLG -> 121475736 [TNFRSF6] (binding/association)
- TLR9 -> MYD88
- THOP1 -| KNG1
- IFNG => ICAM1; IDO2/IDO1
- F2RL1 -> GNAQ
- GNAQ -> PLCB3 group (PLCB3, PLCB2, PLCB1, PLCB4) (indirect effect)
- PLCB3 group -> PRKCA/PRKCB/PRKCG (indirect effect) via Calcium cation

## Genes
- IDO2 (121489289): indoleamine 2,3-dioxygenase 2 isoform X1 [K00463; EC 1.13.11.52]
- IDO1 (121489290): indoleamine 2,3-dioxygenase 1 [K00463; EC 1.13.11.52]
- THOP1 (121494789): thimet oligopeptidase isoform X1 [K01392; EC 3.4.24.15]
- PRKCA (121473288): protein kinase C alpha type isoform X1 [K02677; EC 2.7.11.13]
- TNF (121500453): tumor necrosis factor [K03156]
- KNG1 (121477507): kininogen [K03898]
- F2RL1 (121488641): coagulation factor II (thrombin) receptor-like 1 [K04234]
- FASLG (121498932): tumor necrosis factor ligand superfamily member 6 [K04389]
- 121475736: tumor necrosis factor receptor superfamily member 6-like [K04390]
- IL1B (121490494): interleukin-1 beta [K04519]
- GNAQ (121484745): guanine nucleotide-binding protein G(q) subunit alpha [K04634]
- IFNG (121491993): interferon gamma [K04687]
- MYD88 (121478665): myeloid differentiation primary response protein MyD88 [K04729]
- IL6 (121474963): interleukin-6 [K05405]
- IL12A (121477529): interleukin-12 subunit alpha [K05406]
- IL12B (121486324): interleukin-12 subunit beta [K05425]
- IL10 (121495475): interleukin-10 [K05443]
- IL18 (121499279): interleukin 18 [K05482]
- PLCB3 (121472045): 1-phosphatidylinositol 4,5-bisphosphate phosphodiesterase beta-3 [K05858; EC 3.1.4.11]
- PLCB2 (121476506): 1-phosphatidylinositol 4,5-bisphosphate phosphodiesterase beta-2 isoform X1 [K05858; EC 3.1.4.11]
- PLCB1 (121477755): 1-phosphatidylinositol 4,5-bisphosphate phosphodiesterase beta-1 isoform X1 [K05858; EC 3.1.4.11]
- PLCB4 (121478236): 1-phosphatidylinositol 4,5-bisphosphate phosphodiesterase beta-4 isoform X1 [K05858; EC 3.1.4.11]
- LAMA4 (121496067): laminin subunit alpha-4 isoform X1 [K06241]
- ICAM1 (121495669): intercellular adhesion molecule 1 [K06490]
- SELE (121495440): E-selectin [K06494]
- VCAM1 (121486909): vascular cell adhesion protein 1 isoform X1 [K06527]
- APOA1 (121500144): apolipoprotein A-I [K08757]
- TLR9 (121495795): toll-like receptor 9 [K10161]
- NPPA (121498195): natriuretic peptides A [K12334]
- HBA1 (121486430): hemoglobin subunit alpha [K13822]
- 121486431: hemoglobin subunit alpha [K13822]
- PRKCB (121487652): protein kinase C beta type isoform X1 [K19662; EC 2.7.11.13]
- PRKCG (121480810): protein kinase C gamma type [K19663; EC 2.7.11.13]

This pathway is African trypanosomiasis - Vulpes lagopus (Arctic fox).
KEGG pathway vlg05143
Class: Human Diseases > Infectious disease: parasitic
